(R)-mevalonate biosynthesis in Pseudogymnoascus destructans 20631-21

Class: Metabolic intermediate biosynthesis. Proteins placed by automatic annotation (unreviewed entries).

Sub-pathway: (R)-mevalonate from acetyl-CoA
Step 3 of 3: hydroxymethylglutaryl-CoA reductase (NADPH) (EC 1.1.1.34). Genes: GMDG_08297 (L8G1N3)
  (R)-mevalonate + 2 NADP(+) + CoA = (3S)-3-hydroxy-3-methylglutaryl-CoA + 2 NADPH + 2 H(+) [RHEA:15989]
